# Pbr009022.1 targets

Organism: Pyrus bretschneideri
Source: PlantRegMap
Method: promoter motif matches that lie in conserved elements or pass the FunTFBS conservation filter

Targets with a functional binding site (FunTFBS) (3):
Pbr009001.1 Pbr027637.1 Pbr029709.1

Targets with a motif in a conserved element (52):
Pbr022893.1, Pbr002003.1, Pbr001999.2, Pbr015647.1, Pbr029521.1, Pbr028976.1, Pbr011386.1, Pbr024145.1, Pbr018476.1, Pbr005645.1, Pbr035468.1, Pbr022052.1, Pbr012893.1, Pbr028857.1, Pbr026597.1, Pbr033067.1, Pbr016201.1, Pbr033664.1, Pbr016586.1, Pbr022233.1, Pbr034908.1, Pbr010364.1, Pbr019931.1, Pbr012950.1, Pbr029150.1,
Pbr022038.1, Pbr007354.1, Pbr018925.1, Pbr025832.1, Pbr011754.1, Pbr027207.1, Pbr026362.1, Pbr035118.1, Pbr010429.1, Pbr035313.1, Pbr012153.1, Pbr040652.1, Pbr040804.1, Pbr037861.1, Pbr039196.1, Pbr010875.1, Pbr006955.1, Pbr042863.1, Pbr016089.1, Pbr034371.1, Pbr013405.1, Pbr025020.1, Pbr004256.2, Pbr005887.1, Pbr019868.1,
Pbr035659.1, Pbr016358.2
